L-proline degradation into L-glutamate in Terriglobus roseus

Class: Amino-acid degradation. Proteins placed by automatic annotation (unreviewed entries).

Sub-pathway: L-glutamate from L-proline
Step 1 of 2: proline dehydrogenase (EC 1.5.5.2). Genes: SAMN05444167_0118 (A0A1G7EW31)
  L-proline + a quinone = (S)-1-pyrroline-5-carboxylate + a quinol + H(+) [RHEA:23784]
